Lateral root initiation

Organism: Humulus lupulus var. lupulus
Source: Plant Reactome R-HLP-9030557; GO: lateral root development (GO:0048527)

Inferred computationally, by protein orthology, from the curated rice pathway; names of forms and residue numbers follow that pathway's proteins.

Part of: Lateral root development

Steps (the source gives no order; links and order are inferred where one step's product is used by another):

Step 1: peptidyl-prolyl cis/trans isomerization of OsIAA11
Equation: Homologues of OsIAA11 → Homologues of OsIAA11
Location: nucleoplasm
Catalyst: CYP2:IAA11, peptidyl-prolyl cis-trans isomerase activity (EC 5.2.1.8)
Where:
  Homologues of OsIAA11 = any of HUMLU_pri_000012F.g34.t1, HUMLU_pri_003214F.g20.t1
  CYP2:IAA11 = complex of Ghost homologue of CYP2, Homologues of OsIAA11
Next: step 2

Step 2: Interaction of cis-trans OsIAA11 conformer with the TIR1
Equation: IAA + Homologues of OsIAA11 + Homologues of TIR1 → TIR1:IAA:cis-trans OsIAA11
Location: nucleoplasm
Where:
  IAA = indole-3-acetic acid
  Homologues of TIR1 = any of HUMLU_pri_002225F.g10.t1, HUMLU_pri_001987F.g33.t1, HUMLU_pri_001354F.g44.t1
  TIR1:IAA:cis-trans OsIAA11 = complex of Homologues of TIR1, Homologues of OsIAA11, IAA
Next: step 3

Step 3: Ubiquitination and degradation of cis-trans OsIAA11 conformer
Inputs: TIR1:IAA:cis-trans OsIAA11
Location: nucleoplasm

Participating genes (5): HUMLU_pri_000012F.g34.t1, HUMLU_pri_001354F.g44.t1, HUMLU_pri_001987F.g33.t1, HUMLU_pri_002225F.g10.t1, HUMLU_pri_003214F.g20.t1